Organism: Lotus japonicus
Source: MapMan bin assignment (PLAZA 5.0)

Genes assigned to this bin (4):
Lj1g0015425, Lj3g0004952, Lj3g0016656, Lj3g0021050

MapMan bin: Solute transport > primary active transport > V-type ATPase complex > membrane V0 subcomplex > subunit a
Identifier: 24.1.1.1.1
Parent bin: Solute transport > primary active transport > V-type ATPase complex > membrane V0 subcomplex
